# Lysine biosynthesis - Pelodictyon luteolum
KEGG pathway plt00300
Organism: Pelodictyon luteolum (Prokaryotes > Bacteria > Chlorobiota > Pelodictyon)
Genes are placed on KEGG's reference pathway by orthology. The organism may not use every step.
Class: Metabolism > Amino acid metabolism

## Lysine biosynthesis, succinyl-DAP pathway, aspartate => lysine (module M00016, partly present)
(1) L-Aspartate => 4-Phospho-L-aspartate. ATP + L-Aspartate <=> ADP + 4-Phospho-L-aspartate (R00480, EC 2.7.2.4). Catalysed by aspartate kinase: Plut_2060; bifunctional aspartokinase / homoserine dehydrogenase 1: Plut_1983.
(2) 4-Phospho-L-aspartate => L-Aspartate 4-semialdehyde. L-Aspartate 4-semialdehyde + Orthophosphate + NADP+ <=> 4-Phospho-L-aspartate + NADPH + H+ (R02291, EC 1.2.1.11). Catalysed by aspartate-semialdehyde dehydrogenase: Plut_0277.
(3) L-Aspartate 4-semialdehyde => (2S,4S)-4-Hydroxy-2,3,4,5-tetrahydrodipicolinate. L-Aspartate 4-semialdehyde + Pyruvate <=> (2S,4S)-4-Hydroxy-2,3,4,5-tetrahydrodipicolinate + H2O (R10147, EC 4.3.3.7). Catalysed by 4-hydroxy-tetrahydrodipicolinate synthase: Plut_1613.
(4) (2S,4S)-4-Hydroxy-2,3,4,5-tetrahydrodipicolinate => 2,3,4,5-Tetrahydrodipicolinate. 2,3,4,5-Tetrahydrodipicolinate + NAD+ + H2O <=> (2S,4S)-4-Hydroxy-2,3,4,5-tetrahydrodipicolinate + NADH + H+ (R04198, EC 1.17.1.8). Catalysed by 4-hydroxy-tetrahydrodipicolinate reductase: Plut_0324. Alternatively: 2,3,4,5-Tetrahydrodipicolinate + NADP+ + H2O <=> (2S,4S)-4-Hydroxy-2,3,4,5-tetrahydrodipicolinate + NADPH + H+ (R04199, EC 1.17.1.8). Catalysed by 4-hydroxy-tetrahydrodipicolinate reductase: Plut_0324.
(5) 2,3,4,5-Tetrahydrodipicolinate => N-Succinyl-2-L-amino-6-oxoheptanedioate. Succinyl-CoA + 2,3,4,5-Tetrahydrodipicolinate + H2O <=> CoA + N-Succinyl-2-L-amino-6-oxoheptanedioate (R04365, EC 2.3.1.117). Catalysed by 2,3,4,5-tetrahydropyridine-2,6-dicarboxylate N-succinyltransferase: Plut_0013.
(6) N-Succinyl-2-L-amino-6-oxoheptanedioate <=> N-Succinyl-LL-2,6-diaminoheptanedioate. N-Succinyl-LL-2,6-diaminoheptanedioate + 2-Oxoglutarate <=> N-Succinyl-2-L-amino-6-oxoheptanedioate + L-Glutamate (R04475, EC 2.6.1.17). Catalysed by acetylornithine/N-succinyldiaminopimelate aminotransferase: Plut_1583.
(7) N-Succinyl-LL-2,6-diaminoheptanedioate => LL-2,6-Diaminoheptanedioate. Reaction R02734. No gene is listed for this step.
(8) LL-2,6-Diaminoheptanedioate <=> meso-2,6-Diaminoheptanedioate (R02735, EC 5.1.1.7). Catalysed by diaminopimelate epimerase: Plut_1977.
(9) meso-2,6-Diaminoheptanedioate => L-Lysine. meso-2,6-Diaminoheptanedioate <=> L-Lysine + CO2 (R00451, EC 4.1.1.20). Catalysed by diaminopimelate decarboxylase: Plut_1348.

## Further reactions
meso-2,6-Diaminoheptanedioate => UDP-N-acetylmuramoyl-L-alanyl-gamma-D-glutamyl-meso-2,6-diaminopimelate. ATP + UDP-N-acetylmuramoyl-L-alanyl-D-glutamate + meso-2,6-Diaminoheptanedioate <=> ADP + Orthophosphate + UDP-N-acetylmuramoyl-L-alanyl-gamma-D-glutamyl-meso-2,6-diaminopimelate (R02788, EC 6.3.2.13). Catalysed by UDP-N-acetylmuramoyl-L-alanyl-D-glutamate--2,6-diaminopimelate ligase: Plut_2115.
UDP-N-acetylmuramoyl-L-alanyl-gamma-D-glutamyl-meso-2,6-diaminopimelate => UDP-N-acetylmuramoyl-L-alanyl-D-glutamyl-6-carboxy-L-lysyl-D-alanyl-D-alanine. ATP + UDP-N-acetylmuramoyl-L-alanyl-gamma-D-glutamyl-meso-2,6-diaminopimelate + D-Alanyl-D-alanine <=> ADP + Orthophosphate + UDP-N-acetylmuramoyl-L-alanyl-D-glutamyl-6-carboxy-L-lysyl-D-alanyl-D-alanine (R04617, EC 6.3.2.10). Catalysed by UDP-N-acetylmuramoyl-tripeptide--D-alanyl-D-alanine ligase: Plut_2114.
L-Homoserine <=> L-Aspartate 4-semialdehyde. L-Homoserine + NAD+ <=> L-Aspartate 4-semialdehyde + NADH + H+ (R01773, EC 1.1.1.3). Catalysed by bifunctional aspartokinase / homoserine dehydrogenase 1: Plut_1983.
L-Homoserine <=> L-Aspartate 4-semialdehyde. L-Homoserine + NADP+ <=> L-Aspartate 4-semialdehyde + NADPH + H+ (R01775, EC 1.1.1.3). Catalysed by bifunctional aspartokinase / homoserine dehydrogenase 1: Plut_1983.
